Pathway: Streptomycin biosynthesis - Nocardioides panacis
KEGG pathway nps00521
Organism: Nocardioides panacis (Prokaryotes > Bacteria > Actinomycetota > Nocardioides)
Projected from a reference pathway through KEGG orthologs, so not all of it need apply to this organism.
Class: Metabolism > Biosynthesis of other secondary metabolites

Streptomycin is an aminocyclitol-aminoglycoside antibiotic produced by Streptomyces griseus. Streptomycin consists of aminocyclitol (streptidine), 6-deoxyhexose (streptose), and N-methyl-L-glucosamine moieties, which are formed by independent biosynthetic pathways. All of the moieties are derived from D-glucose. The streptidine moiety is synthesized via myo-inositol, which is then oxidized at C-1 and transaminated to give scyllo-inosamine. After phosphorylation, the compound is transamidinated by arginine. The same procedure is repeated at the C-3 position. The streptose moiety is made from D-glucose via a dTDP-glucose pathway. The exact biosynthetic route for the N-methyl-L-glucosamine moiety is unknown, though the biosynthetic gene cluster have been proposed.

dTDP-L-Rha biosynthesis, Glc-1P => dTDP-L-Rha (module M00793, complete in this genome):
Step 1: D-Glucose 1-phosphate => dTDP-glucose. dTTP + D-Glucose 1-phosphate <=> Diphosphate + dTDP-glucose (R02328, EC 2.7.7.24). Catalysed by glucose-1-phosphate thymidylyltransferase: rfbA (KRR39_22655).
Step 2: dTDP-glucose => dTDP-4-oxo-6-deoxy-D-glucose. dTDP-glucose <=> dTDP-4-oxo-6-deoxy-D-glucose + H2O (R06513, EC 4.2.1.46). Catalysed by dTDP-glucose 4,6-dehydratase: rfbB (KRR39_22650).
Step 3: dTDP-4-oxo-6-deoxy-D-glucose <=> dTDP-4-dehydro-beta-L-rhamnose (R06514, EC 5.1.3.13). Catalysed by dTDP-4-dehydrorhamnose 3,5-epimerase: KRR39_22670.
Step 4: dTDP-4-dehydro-beta-L-rhamnose => dTDP-L-rhamnose. dTDP-L-rhamnose + NADP+ <=> dTDP-4-dehydro-beta-L-rhamnose + NADPH + H+ (R02777, EC 1.1.1.133). Catalysed by dTDP-4-dehydrorhamnose reductase: rfbD (KRR39_22665).

Further reactions:
* D-Glucose 1-phosphate <=> D-Glucose 6-phosphate (R08639, EC 5.4.2.2). Catalysed by phosphoglucomutase: pgm (KRR39_16335).
* D-Glucose 6-phosphate <=> 1D-myo-Inositol 3-phosphate (R07324, EC 5.5.1.4). Catalysed by myo-inositol-1-phosphate synthase: KRR39_20210, KRR39_22210.
* 1D-myo-Inositol 3-phosphate => myo-Inositol. 1D-myo-Inositol 3-phosphate + H2O <=> myo-Inositol + Orthophosphate (R01187, EC 3.1.3.25). Catalysed by myo-inositol-1(or 4)-monophosphatase: KRR39_06875.
* myo-Inositol => 2,4,6/3,5-Pentahydroxycyclohexanone. myo-Inositol + NAD+ <=> 2,4,6/3,5-Pentahydroxycyclohexanone + NADH + H+ (R01183, EC 1.1.1.18). Catalysed by myo-inositol 2-dehydrogenase / D-chiro-inositol 1-dehydrogenase: KRR39_09475, KRR39_17965, KRR39_17995, KRR39_18050.
* D-Glucose => D-Glucose 6-phosphate. ATP + D-Glucose <=> ADP + D-Glucose 6-phosphate (R00299, EC 2.7.1.2). Catalysed by glucokinase: KRR39_12095, KRR39_19180.

Modules complete in this genome:
* dTDP-L-Rha biosynthesis, Glc-1P => dTDP-L-Rha (M00793)
